L-lysine biosynthesis via DAP pathway in Alteribacillus iranensis

Class: Amino-acid biosynthesis. Proteins placed by automatic annotation (unreviewed entries).

Sub-pathway: (S)-tetrahydrodipicolinate from L-aspartate
Step 1 of 4: aspartate kinase (EC 2.7.2.4). Genes: SAMN05192532_101612 (A0A1I2A2G5), SAMN05192532_101796 (A0A1I2ACV7)
  L-aspartate + ATP = 4-phospho-L-aspartate + ADP [RHEA:23776]
Step 2 of 4: aspartate-semialdehyde dehydrogenase (EC 1.2.1.11). Genes: asd (SAMN05192532_101613, A0A1I2A537)
  L-aspartate 4-semialdehyde + phosphate + NADP(+) = 4-phospho-L-aspartate + NADPH + H(+) [RHEA:24284]
Step 3 of 4: 4-hydroxy-tetrahydrodipicolinate synthase (EC 4.3.3.7). Genes: dapA (SAMN05192532_101472, A0A1I1ZVP3), dapA (SAMN05192532_101611, A0A1I2A1K2), dapA (SAMN05192532_104213, A0A1I2DPC9)
  L-aspartate 4-semialdehyde + pyruvate = (2S,4S)-4-hydroxy-2,3,4,5-tetrahydrodipicolinate + H2O + H(+) [RHEA:34171]
Step 4 of 4: 4-hydroxy-tetrahydrodipicolinate reductase (EC 1.17.1.8). Genes: dapB (SAMN05192532_101408, A0A1I1ZUT9)
  (S)-2,3,4,5-tetrahydrodipicolinate + NAD(+) + H2O = (2S,4S)-4-hydroxy-2,3,4,5-tetrahydrodipicolinate + NADH + H(+) [RHEA:35323]
  (S)-2,3,4,5-tetrahydrodipicolinate + NADP(+) + H2O = (2S,4S)-4-hydroxy-2,3,4,5-tetrahydrodipicolinate + NADPH + H(+) [RHEA:35331]

Sub-pathway: DL-2,6-diaminopimelate from (S)-tetrahydrodipicolinate
Step 1 of 1: diaminopimelate dehydrogenase (EC 1.4.1.16). Genes: SAMN05192532_101844 (A0A1I2AG51)
  meso-2,6-diaminopimelate + NADP(+) + H2O = (S)-2-amino-6-oxoheptanedioate + NH4(+) + NADPH + H(+) [RHEA:13561]

Sub-pathway: LL-2,6-diaminopimelate from (S)-tetrahydrodipicolinate (succinylase route)
Step 3 of 3: succinyl-diaminopimelate desuccinylase (EC 3.5.1.18). Genes: SAMN05192532_104321 (A0A1I2DTN7)
  N-succinyl-(2S,6S)-2,6-diaminopimelate + H2O = (2S,6S)-2,6-diaminopimelate + succinate [RHEA:22608]

Sub-pathway: DL-2,6-diaminopimelate from LL-2,6-diaminopimelate
Step 1 of 1: diaminopimelate epimerase (EC 5.1.1.7). Genes: dapF (SAMN05192532_104280, A0A1I2DSX9)
  (2S,6S)-2,6-diaminopimelate = meso-2,6-diaminopimelate [RHEA:15393]

Sub-pathway: L-lysine from DL-2,6-diaminopimelate
Step 1 of 1: diaminopimelate decarboxylase (EC 4.1.1.20). Genes: lysA (SAMN05192532_101306, A0A1I1ZL41)
  meso-2,6-diaminopimelate + H(+) = L-lysine + CO2 [RHEA:15101]
